AGORA2 Butyrivibrio proteoclasticus B316: Vitamin B6 metabolism
Organism: Butyrivibrio proteoclasticus B316
7 reactions and 4 genes.

- D-Erythrose 4-phosphate + H2O + NAD+ <-> 4-Phospho-D-erythronate + 2 H+ + NADH in the cytosol. Erythrose 4-phosphate dehydrogenase (EC 1.2.1.72), encoded by BPR_RS10390.
- Glyceraldehyde 3-phosphate + L-glutamine + D-ribulose 5-phosphate(2-) -> L-glutamate + 3 H2O + H+ + phosphate + Pyridoxal 5-phosphate in the cytosol. Pyridoxine biosynthesis glutamine amidotransferase (EC 2.4.2.-), no gene assigned.
- L-glutamate + 2-Oxo-3-hydroxy-4-phosphobutanoate <-> 2-Oxoglutarate + O-Phospho-4-hydroxy-L-threonine in the cytosol. O-Phospho-4-hydroxy-L-threonine:2-oxoglutarate aminotransferase (EC 2.6.1.52), encoded by BPR_RS06825.
- H2O + O-Phospho-4-hydroxy-L-threonine -> 4-Hydroxy-L-threonine + phosphate in the cytosol. 4-Hydroxy-L-threonine synthase (EC 4.2.3.1), encoded by BPR_RS05415.
- ATP + Pyridoxamine -> ADP + H+ + Pyridoxamine 5-phosphate in the cytosol. Pyridoxamine Kinase (EC 2.7.1.35), encoded by BPR_RS05200.
- ATP + Pyridoxal -> ADP + H+ + Pyridoxal 5-phosphate in the cytosol. Pyridoxal Kinase (EC 2.7.1.35), encoded by BPR_RS05200.
- ATP + Pyridoxine -> ADP + H+ + Pyridoxine 5-phosphate in the cytosol. Pyridoxine Kinase (EC 2.7.1.35), encoded by BPR_RS05200.

Genes: BPR_RS05415, BPR_RS10390, BPR_RS06825, BPR_RS05200